One subsystem of AGORA2 Selenomonas ruminantium AC2024, a genome-scale metabolic model of Selenomonas ruminantium AC2024, version 2.01: 9 reactions and 8 genes.

1. Lysine biosynthesis AAA pathway 2/AcetylCoA to Lysine
   N2-Acetyl-L-aminoadipyl-delta-phosphate + NADPH -> N2-Acetyl-L-aminoadipate semialdehyde + NADP+ + phosphate  (cytosol)
   Genes: g.242786.CDS.1949

2. N-acetyl-L,L-diaminopimelate deacetylase, EC 3.5.1.47
   H2O + N6-Acetyl-LL-2,6-diaminoheptanedioate <-> LL-2,6-Diaminoheptanedioate + Acetate  (cytosol)
   Genes: g.242786.CDS.1568

3. L,L-diaminopimelate aminotransferase, EC 2.6.1.83
   LL-2,6-Diaminoheptanedioate + 2-Oxoglutarate <-> L-glutamate + H2O + H+ + 2,3,4,5-Tetrahydrodipicolinate  (cytosol)
   Genes: g.242786.CDS.2282

4. Dihydrodipicolinate reductase (NADPH), reversible, EC 1.3.1.26
   2,3-Dihydrodipicolinate + H+ + NADPH <-> NADP+ + 2,3,4,5-Tetrahydrodipicolinate  (cytosol)

5. diaminopimelate epimerase, EC 5.1.1.7
   LL-2,6-Diaminoheptanedioate <-> meso-2,6-Diaminoheptanedioate  (cytosol)
   Genes: g.242786.CDS.2267

6. diaminopimelate decarboxylase, EC 4.1.1.20
   meso-2,6-Diaminoheptanedioate + H+ -> CO2 + L-lysine  (cytosol)
   Genes: g.242786.CDS.2093 or g.242786.CDS.783

7. lysine decarboxylase, EC 4.1.1.18
   H+ + L-lysine -> 1,5-Diaminopentane + CO2  (cytosol)
   Genes: g.242786.CDS.2216 or g.242786.CDS.1641

8. dihydrodipicolinate synthase, EC 4.3.3.7
   L-Aspartate 4-semialdehyde + Pyruvate -> 2,3-Dihydrodipicolinate + 2 H2O + H+  (cytosol)

9. L-2-Amino-6-oxopimelate conversion to 2,3,4,5-Tetrahydrodipicolinate (spontaneous)
   L-2-Amino-6-oxopimelate -> H2O + H+ + 2,3,4,5-Tetrahydrodipicolinate  (cytosol)

Genes: g.242786.CDS.2282, g.242786.CDS.1949, g.242786.CDS.1568, g.242786.CDS.2093, g.242786.CDS.783, g.242786.CDS.2267, g.242786.CDS.2216, g.242786.CDS.1641

Subsystem: Lysine metabolism